A KEGG organism pathway
Organism: Microcaecilia unicolor (Eukaryotes > Animals > Amphibians > Gymnophiona)
Genes are placed on KEGG's reference pathway by orthology. The organism may not use every step.

## Reaction sequence 1
1. N-Acylsphingosine => Galactosylceramide. UDP-alpha-D-galactose + N-Acylsphingosine <=> UDP + Galactosylceramide (R01500, EC 2.4.1.47). Catalysed by ceramide galactosyltransferase: 115462257, UGT8 (115462725).
2. Galactosylceramide => Sulfatide. 3'-Phosphoadenylyl sulfate + Galactosylceramide <=> Adenosine 3',5'-bisphosphate + Sulfatide (R04017, EC 2.8.2.11). Catalysed by galactosylceramide sulfotransferase: GAL3ST1 (115480200).
3. New starting compound: 1-Alkyl-2-acylglycerol => Galactosyl-1-alkyl-2-acylglycerol. 1-Alkyl-2-acylglycerol + UDP-alpha-D-galactose <=> Galactosyl-1-alkyl-2-acylglycerol + UDP (R10804, EC 2.4.1.47). Catalysed by ceramide galactosyltransferase: 115462257, UGT8.
4. Galactosyl-1-alkyl-2-acylglycerol => Seminolipid. 3'-Phosphoadenylyl sulfate + Galactosyl-1-alkyl-2-acylglycerol <=> Adenosine 3',5'-bisphosphate + Seminolipid (R10805, EC 2.8.2.11). Catalysed by galactosylceramide sulfotransferase: GAL3ST1.

## Further reactions
1-(1-Alkenyl)-sn-glycero-3-phosphocholine => sn-Glycero-3-phosphocholine. 1-(1-Alkenyl)-sn-glycero-3-phosphocholine + H2O <=> Aldehyde + sn-Glycero-3-phosphocholine (R02745, EC 3.3.2.2). Catalysed by alkenylglycerophosphocholine hydrolase: TMEM86B (115465014), TMEM86A (115468935).
sn-Glycero-3-phosphoethanolamine => 1-(1-Alkenyl)-sn-glycero-3-phosphoethanolamine. 1-(1-Alkenyl)-sn-glycero-3-phosphoethanolamine + H2O <=> Aldehyde + sn-Glycero-3-phosphoethanolamine (R03415, EC 3.3.2.2). Catalysed by alkenylglycerophosphocholine hydrolase: TMEM86B, TMEM86A.
1-(1-Alkenyl)-sn-glycero-3-phosphoethanolamine => O-1-Alk-1-enyl-2-acyl-sn-glycero-3-phosphoethanolamine. Acyl-CoA + 1-(1-Alkenyl)-sn-glycero-3-phosphoethanolamine <=> CoA + O-1-Alk-1-enyl-2-acyl-sn-glycero-3-phosphoethanolamine (R04413, EC 2.3.1.121). Catalysed by lysophospholipid acyltransferase: LPCAT4 (115457701).
O-1-Alk-1-enyl-2-acyl-sn-glycero-3-phosphoethanolamine => 1-(1-Alkenyl)-sn-glycero-3-phosphoethanolamine. O-1-Alk-1-enyl-2-acyl-sn-glycero-3-phosphoethanolamine + H2O <=> 1-(1-Alkenyl)-sn-glycero-3-phosphoethanolamine + Carboxylate (R07379, EC 3.1.1.4). Catalysed by secretory phospholipase A2: 115456665, 115456696, 115456906, PLA2G12A (115461180), 115468859, PLA2G12B (115470359), 115471424, PLA2G10 (115476695), PLA2G3 (115481066); phospholipase B1, membrane-associated: PLB1 (115477656); cytosolic phospholipase A2: 115457584, 115458317, PLA2G4A (115472980), PLA2G4D (115477526), PLA2G4F (115477704), 115478075; calcium-independent phospholipase A2: PLA2G6 (115473358); HRAS-like suppressor 3: 115480100, 115480101.
1-(1-Alkenyl)-sn-glycero-3-phosphoethanolamine => 1-(1-Alkenyl)-sn-glycerol. 1-(1-Alkenyl)-sn-glycero-3-phosphoethanolamine + H2O <=> 1-(1-Alkenyl)-sn-glycerol + Ethanolamine phosphate (R07380, EC 3.1.4.-). Catalysed by ectonucleotide pyrophosphatase/phosphodiesterase family member 6: ENPP6 (115461582).
1-(1-Alkenyl)-sn-glycero-3-phosphoethanolamine => 1-(1-Alkenyl)-sn-glycero-3-phosphate. 1-(1-Alkenyl)-sn-glycero-3-phosphoethanolamine + H2O <=> 1-(1-Alkenyl)-sn-glycero-3-phosphate + Ethanolamine (R07388, EC 3.1.4.39). Catalysed by ectonucleotide pyrophosphatase/phosphodiesterase family member 2: ENPP2 (115480010); lysophospholipase D: GDPD1 (115456534), GDPD3 (115474557).
O-1-Alk-1-enyl-2-acyl-sn-glycero-3-phosphoethanolamine <=> 1-Alkenyl-2-acylglycerol. O-1-Alk-1-enyl-2-acyl-sn-glycero-3-phosphoethanolamine + CMP <=> 1-Alkenyl-2-acylglycerol + CDP-ethanolamine (R07384, EC 2.7.8.1). Catalysed by ethanolaminephosphotransferase: SELENOI (115467013), 115477313; choline/ethanolamine phosphotransferase: CEPT1 (115481741).
O-1-Alk-1-enyl-2-acyl-sn-glycero-3-phosphoethanolamine => 2-Acyl-1-(1-alkenyl)-sn-glycero-3-phosphate. O-1-Alk-1-enyl-2-acyl-sn-glycero-3-phosphoethanolamine + H2O <=> 2-Acyl-1-(1-alkenyl)-sn-glycero-3-phosphate + Ethanolamine (R07385, EC 3.1.4.4). Catalysed by phospholipase D1/2: PLD2 (115457912), PLD1 (115478876); phospholipase D3/4: PLD4 (115478058), PLD3 (115479704), 115480684.
1-Alkyl-2-acetyl-sn-glycerol => 2-Acetyl-1-alkyl-sn-glycero-3-phosphocholine. CDP-choline + 1-Alkyl-2-acetyl-sn-glycerol <=> CMP + 2-Acetyl-1-alkyl-sn-glycero-3-phosphocholine (R04321, EC 2.7.8.2). Catalysed by diacylglycerol cholinephosphotransferase: CHPT1 (115478161); choline/ethanolamine phosphotransferase: CEPT1.
2-Acetyl-1-alkyl-sn-glycero-3-phosphocholine => 1-Organyl-2-lyso-sn-glycero-3-phosphocholine. 2-Acetyl-1-alkyl-sn-glycero-3-phosphocholine + H2O <=> 1-Organyl-2-lyso-sn-glycero-3-phosphocholine + Acetate (R04452, EC 3.1.1.47). Catalysed by platelet-activating factor acetylhydrolase: PLA2G7 (115467092), PAFAH2 (115479450); platelet-activating factor acetylhydrolase IB subunit alpha: PAFAH1B1 (115456481); platelet-activating factor acetylhydrolase IB subunit beta/gamma: PAFAH1B3 (115476090), PAFAH1B2 (115481754).
1-Organyl-2-lyso-sn-glycero-3-phosphocholine => 2-Acetyl-1-alkyl-sn-glycero-3-phosphocholine. Acetyl-CoA + 1-Organyl-2-lyso-sn-glycero-3-phosphocholine <=> CoA + 2-Acetyl-1-alkyl-sn-glycero-3-phosphocholine (R03437, EC 2.3.1.67). Catalysed by lysophosphatidylcholine acyltransferase / lyso-PAF acetyltransferase: LPCAT2 (115470784), LPCAT1 (115474396); lysophospholipid acyltransferase: LPCAT4.
1-Organyl-2-lyso-sn-glycero-3-phosphocholine => 1-Radyl-2-acyl-sn-glycero-3-phosphocholine. Acyl-CoA + 1-Organyl-2-lyso-sn-glycero-3-phosphocholine <=> CoA + 1-Radyl-2-acyl-sn-glycero-3-phosphocholine (R03438, EC 2.3.1.23). Catalysed by lysophosphatidylcholine acyltransferase / lyso-PAF acetyltransferase: LPCAT2, LPCAT1.
1-Radyl-2-acyl-sn-glycero-3-phosphocholine => 1-Organyl-2-lyso-sn-glycero-3-phosphocholine. 1-Radyl-2-acyl-sn-glycero-3-phosphocholine + H2O <=> 1-Organyl-2-lyso-sn-glycero-3-phosphocholine + Carboxylate (R07387, EC 3.1.1.4). Catalysed by secretory phospholipase A2: 115456665, 115456696, 115456906, PLA2G12A, 115468859, PLA2G12B, 115471424, PLA2G10, PLA2G3; phospholipase B1, membrane-associated: PLB1; cytosolic phospholipase A2: 115457584, 115458317, PLA2G4A, PLA2G4D, PLA2G4F, 115478075; calcium-independent phospholipase A2: PLA2G6; HRAS-like suppressor 3: 115480100, 115480101.
2-Acyl-1-alkyl-sn-glycero-3-phosphate => 1-Alkyl-2-acylglycerol. 2-Acyl-1-alkyl-sn-glycero-3-phosphate + H2O <=> 1-Alkyl-2-acylglycerol + Orthophosphate (R04162, EC 3.1.3.4). Catalysed by phospholipid phosphatase: PLPP1 (115462987), 115465972, PLPP3 (115472139), PLPP2 (115480028).
1-Alkyl-2-acylglycerol => 1-Alkyl-2-acylglycerophosphoethanolamine. CDP-ethanolamine + 1-Alkyl-2-acylglycerol <=> CMP + 1-Alkyl-2-acylglycerophosphoethanolamine (R06364, EC 2.7.8.1). Catalysed by ethanolaminephosphotransferase: SELENOI, 115477313; choline/ethanolamine phosphotransferase: CEPT1.
1-Alkyl-2-acylglycerophosphoethanolamine => O-1-Alk-1-enyl-2-acyl-sn-glycero-3-phosphoethanolamine. 1-Alkyl-2-acylglycerophosphoethanolamine + 2 Ferrocytochrome b5 + Oxygen + 2 H+ <=> O-1-Alk-1-enyl-2-acyl-sn-glycero-3-phosphoethanolamine + 2 Ferricytochrome b5 + 2 H2O (R04571, EC 1.14.19.77). Catalysed by plasmanylethanolamine desaturase: 115459000, PEDS1 (115475523).
1-Alkyl-2-acylglycerol => 1-Radyl-2-acyl-sn-glycero-3-phosphocholine. 1-Alkyl-2-acylglycerol + CDP-choline <=> 1-Radyl-2-acyl-sn-glycero-3-phosphocholine + CMP (R07389, EC 2.7.8.2). Catalysed by diacylglycerol cholinephosphotransferase: CHPT1; choline/ethanolamine phosphotransferase: CEPT1.
Acylglycerone phosphate => O-Alkylglycerone phosphate. Acylglycerone phosphate + Long-chain alcohol <=> O-Alkylglycerone phosphate + Long-chain acid anion (R04311, EC 2.5.1.26). Catalysed by alkyldihydroxyacetonephosphate synthase: AGPS (115473849).

This pathway is Ether lipid metabolism - Microcaecilia unicolor.
KEGG pathway muo00565
Class: Metabolism > Lipid metabolism

## Modules complete in this genome
Sulfoglycolipids biosynthesis, ceramide/1-alkyl-2-acylglycerol => sulfatide/seminolipid (M00067)
